Organism: Eragrostis curvula

Inferred computationally, by protein orthology, from the curated rice pathway; names of forms and residue numbers follow that pathway's proteins.

Steps in order:

Step 1. Agmatine deiminase
AGM + H2O -> NH3 + N-Carbamoylputrescine
Location: cytosol
Enzyme or catalyst: Homologues of agmatine deiminase (LOC_OS04G39210.1), agmatine deiminase activity (EC 3.5.3.12)
Where:
  AGM = agmatinium(2+)
  Homologues of agmatine deiminase (LOC_OS04G39210.1) = any of EJB05_56358, EJB05_37573, EJB05_37574, EJB05_56360
Followed by: step 2

Step 2. N-carbamoylputrescine amidase
N-Carbamoylputrescine + H2O -> Putrescine + CO2 + NH3
Location: cytosol
Enzyme or catalyst: EJB05_21463, N-carbamoylputrescine amidase activity (EC 3.5.1.53)
Where:
  Putrescine = 1,4-butanediammonium
Leads on, in another pathway, to: Spermidine synthase

Participating genes (5): EJB05_21463, EJB05_37573, EJB05_37574, EJB05_56358, EJB05_56360

Pathway: Putrescine biosynthesis II
Plant Reactome R-ECU-1119304; GO: obsolete putrescine biosynthetic process from arginine (GO:0033388)

Parent pathway: Amine and polyamine biosynthesis